One subsystem of EMBL GEMs Oerskovia turbata NRRL B 8019, a genome-scale metabolic model of Oerskovia turbata NRRL B 8019: 4 reactions and 3 genes.
The model file names no subsystems; reactions are grouped by the subsystem or pathway that their identifiers have in BiGG, VMH, KEGG or MetaCyc, so a group may be only a fragment of its pathway.

1. Fatty acid  CoA ligase  hexadecanoate, EC 6.2.1.3
   ATP + CoA + Hexadecanoate (n-C16:0) → AMP + Palmitoyl-CoA (n-C16:0CoA) + Diphosphate  (cytosol)
   Genes: WP_030150901.1 or WP_030152547.1 or WP_084689800.1

2. Fatty acid  CoA ligase  hexadecenoate
   ATP + CoA + Hexadecenoate (n-C16:1) → AMP + Hexadecenoyl-CoA (n-C16:1CoA) + Diphosphate  (cytosol)
   Genes: WP_030150901.1 or WP_084689800.1

3. Fatty acid  CoA ligase  octadecanoate, EC 6.2.1.3
   ATP + CoA + Octadecanoate (n-C18:0) → AMP + Diphosphate + Stearoyl-CoA (n-C18:0CoA)  (cytosol)

4. Fatty acid  CoA ligase  octadecenoate
   ATP + CoA + Octadecenoate (n-C18:1) → AMP + Octadecenoyl-CoA (n-C18:1CoA) + Diphosphate  (cytosol)
   Genes: WP_030150901.1 or WP_084689800.1

Genes: WP_030150901.1, WP_030152547.1, WP_084689800.1

Subsystem: Fatty acid activation